Organism: Sphingomonas trueperi. Proteins placed by automatic annotation (unreviewed entries).

Sub-pathway: 7,8-diaminononanoate from 8-amino-7-oxononanoate (SAM route)
Step 1 of 1: adenosylmethionine--8-amino-7-oxononanoate transaminase (EC 2.6.1.62). Genes: bioA (GGR89_001638, A0A7X5Y0S4)
  (8S)-8-amino-7-oxononanoate + S-adenosyl-L-methionine = S-adenosyl-4-methylsulfanyl-2-oxobutanoate + (7R,8S)-7,8-diammoniononanoate [RHEA:16861]

Sub-pathway: biotin from 7,8-diaminononanoate
Step 1 of 2: dethiobiotin synthase (EC 6.3.3.3). Genes: bioD (GGR89_001639, A0A7X5XXT1)
  (7R,8S)-7,8-diammoniononanoate + CO2 + ATP = (4R,5S)-dethiobiotin + ADP + phosphate + 3 H(+) [RHEA:15805]
  (7R,8S)-8-amino-7-(carboxyamino)nonanoate + ATP = (4R,5S)-dethiobiotin + ADP + phosphate + H(+) [RHEA:63684]
Step 2 of 2: biotin synthase (EC 2.8.1.6). Genes: bioB (GGR89_003967, A0A7X5Y1Z5)
  (4R,5S)-dethiobiotin + (sulfur carrier)-SH + 2 reduced [2Fe-2S]-[ferredoxin] + 2 S-adenosyl-L-methionine = (sulfur carrier)-H + biotin + 2 5'-deoxyadenosine + 2 L-methionine + 2 oxidized [2Fe-2S]-[ferredoxin] [RHEA:22060]

Pathway: biotin biosynthesis (cofactor biosynthesis) in Sphingomonas trueperi.
